Organism: Rheinheimera pacifica. Proteins placed by automatic annotation (unreviewed entries).

Member: chorismate lyase (EC 4.1.3.40). Genes: ubiC (SAMN05660691_01769, A0A1H6L9D5)
  chorismate = 4-hydroxybenzoate + pyruvate [RHEA:16505]
Member: 4-hydroxybenzoate polyprenyltransferase (EC 2.5.1.39). Genes: ubiA (SAMN05660691_01768, A0A1H6L929)
  all-trans-octaprenyl diphosphate + 4-hydroxybenzoate = 4-hydroxy-3-(all-trans-octaprenyl)benzoate + diphosphate [RHEA:27782]
Member: 2-methoxy-6-polyprenyl-1,4-benzoquinol methylase (EC 2.1.1.201); demethylmenaquinone methyltransferase (EC 2.1.1.163). Genes: ubiE (SAMN05660691_03066, A0A1H6MY32)
  a 2-methoxy-6-(all-trans-polyprenyl)benzene-1,4-diol + S-adenosyl-L-methionine = a 5-methoxy-2-methyl-3-(all-trans-polyprenyl)benzene-1,4-diol + S-adenosyl-L-homocysteine + H(+) [RHEA:28286]
  a 2-demethylmenaquinol + S-adenosyl-L-methionine = a menaquinol + S-adenosyl-L-homocysteine + H(+) [RHEA:42640]
Member: 4-hydroxy-3-polyprenylbenzoate decarboxylase (EC 4.1.1.98). Genes: ubiD (SAMN05660691_03954, A0A1H6NMD9)
  a 4-hydroxy-3-(all-trans-polyprenyl)benzoate + H(+) = a 2-(all-trans-polyprenyl)phenol + CO2 [RHEA:41680]
Member: 3-demethylubiquinol 3-O-methyltransferase (EC 2.1.1.64); 2-polyprenyl-6-hydroxyphenol methylase (EC 2.1.1.222). Genes: ubiG (SAMN05660691_02460, A0A1H6M628)
  a 3-demethylubiquinol + S-adenosyl-L-methionine = a ubiquinol + S-adenosyl-L-homocysteine + H(+) [RHEA:44380]
  a 3-(all-trans-polyprenyl)benzene-1,2-diol + S-adenosyl-L-methionine = a 2-methoxy-6-(all-trans-polyprenyl)phenol + S-adenosyl-L-homocysteine + H(+) [RHEA:31411]
Other members. Genes: ubiK (SAMN05660691_00751, A0A1H6K2Q9), ubiU (SAMN05660691_01122, A0A1H6KEF9), ubiV (SAMN05660691_01123, A0A1H6KNW1), SAMN05660691_01454 (A0A1H6KTM4), SAMN05660691_01455 (A0A1H6KTN6), ubiB (SAMN05660691_03064, A0A1H6MRN0), ubiJ (SAMN05660691_03065, A0A1H6N2C5), SAMN05660691_03315 (A0A1H6N9S9)

Pathway: ubiquinone biosynthesis (cofactor biosynthesis) in Rheinheimera pacifica.
